# Nitrogen metabolism - Hymenobacter psoromatis
KEGG pathway hyp00910
Organism: Hymenobacter psoromatis (Prokaryotes > Bacteria > Bacteroidota > Hymenobacter)
The steps and any description are KEGG's general ones. This genome's genes are matched to them by orthology.
Class: Metabolism > Energy metabolism

## Reactions
- Ammonia => L-Glutamine. ATP + L-Glutamate + Ammonia <=> ADP + Orthophosphate + L-Glutamine (R00253, EC 6.3.1.2). Catalysed by glutamine synthetase: A0257_03700.
- L-Glutamate <=> Ammonia. L-Glutamate + NAD+ + H2O <=> 2-Oxoglutarate + Ammonia + NADH + H+ (R00243, EC 1.4.1.3). Catalysed by glutamate dehydrogenase (NAD(P)+): A0257_12200.
- L-Glutamate <=> Ammonia. L-Glutamate + NADP+ + H2O <=> 2-Oxoglutarate + Ammonia + NADPH + H+ (R00248, EC 1.4.1.13, 1.4.1.3). Catalysed by glutamate dehydrogenase (NAD(P)+): A0257_12200; glutamate synthase (NADPH) large chain: A0257_07480; glutamate synthase (NADPH) small chain: gltD (A0257_07485).
- L-Glutamine => L-Glutamate. 2 L-Glutamate + NADP+ <=> L-Glutamine + 2-Oxoglutarate + NADPH + H+ (R00114, EC 1.4.1.13). Catalysed by glutamate synthase (NADPH) large chain: A0257_07480; glutamate synthase (NADPH) small chain: gltD.
- CO2 => HCO3-. HCO3- + H+ <=> CO2 + H2O (R10092, EC 4.2.1.1). Catalysed by carbonic anhydrase: A0257_02755, A0257_06885.
